Organism: Granulosicoccus antarcticus IMCC3135. Proteins placed by automatic annotation (unreviewed entries).

Sub-pathway: CMP-3-deoxy-D-manno-octulosonate from 3-deoxy-D-manno-octulosonate and CTP
Step 1 of 1: 3-deoxy-manno-octulosonate cytidylyltransferase (EC 2.7.7.38). Genes: kdsB (IMCC3135_24710, A0A2Z2NU40)
  3-deoxy-alpha-D-manno-oct-2-ulosonate + CTP = CMP-3-deoxy-beta-D-manno-octulosonate + diphosphate [RHEA:23448]

Pathway: CMP-3-deoxy-D-manno-octulosonate biosynthesis (nucleotide-sugar biosynthesis) in Granulosicoccus antarcticus IMCC3135.
